Ether lipid biosynthesis in Globodera pallida

Class: Glycerolipid metabolism. Proteins placed by automatic annotation (unreviewed entries).

Member: alkylglycerone-phosphate synthase (EC 2.5.1.26). Genes: A0A183C7J5
  a long chain fatty alcohol + a 1-acylglycerone 3-phosphate = a 1-O-alkylglycerone 3-phosphate + a long-chain fatty acid + H(+) [RHEA:36171]
